Clusters of the STRING functional association network
Organism: Bacillus mycoides

Mixed, incl. Sporulation protein YtfJ (Spore_YtfJ), and Cell wall hydrolase, SleB: ytfJ, ARJ21530.1, ytfJ-2, cwlJ, ypeB, sleB, ARJ24000.1, yunB
Protein of unknown function DUF1657, and SpoVA: spoVAC-2, spoVAD-2, spoVAE-2, ARJ24716.1, ARJ24717.1
Spore germination: ARJ20377.1, ARJ20378.1, ARJ20379.1, ARJ20448.1, ARJ20449.1, ARJ20450.1, ARJ22080.1, yndE, ARJ22082.1, ARJ22204.1, ARJ22205.1, ARJ22206.1
Spore germination GerAC-like, and Bacillus/Clostridium Ger spore germination protein: ARJ20377.1, ARJ20378.1, ARJ20379.1, ARJ22080.1, yndE, ARJ22082.1
Mixed, incl. Flavoprotein, and Peptidase M16, N-terminal: dpaB, dpaA, ARJ23371.1, ARJ23372.1, ARJ23373.1
Mixed, incl. Phosphoribosyl-ATP pyrophosphohydrolase-like, and Spore germination GerAB: ARJ24312.1, ARJ24313.1, ARJ24314.1, ARJ24315.1, ARJ24316.1
Mixed, incl. AbrB, C-terminal, and Anti-repressor SinI: abrB, sinR, abrB-2, codY, spo0A, ARJ24025.1, spo0F
Mixed, incl. Small, acid-soluble spore proteins, alpha/beta type, and Spore wall: ARJ19830.1, ARJ19933.1, ARJ25054.1, sasP-C, ARJ20946.1, ARJ20949.1, ARJ21256.1, sasP-C-2, B7492_13075, ARJ22112.1, ARJ22113.1, ARJ22727.1, ARJ22728.1, ARJ25144.1, ARJ22729.1, cotE, ARJ25166.1, ARJ23491.1, ARJ23565.1, spoIIIAH, ARJ23783.1, ARJ23784.1, rsfA, ARJ23998.1, sspI, B7492_26480, ARJ24575.1, ARJ24577.1, spoIIQ, rsfA-2, cwlJ-2, gerQ
Mixed, incl. SANT/Myb domain, and Small, acid-soluble spore proteins, alpha/beta type: ARJ19933.1, ARJ25054.1, sasP-C-2, ARJ22727.1, ARJ22729.1, cotE, ARJ23491.1, spoIIIAH, ARJ23783.1, ARJ23784.1, rsfA, sspI, ARJ24575.1, ARJ24577.1, spoIIQ, rsfA-2, cwlJ-2, gerQ
Mixed, incl. SANT/Myb domain, and Virion: ARJ19933.1, ARJ25054.1, cotE, ARJ23491.1, spoIIIAH, rsfA, sspI, ARJ24575.1, spoIIQ, rsfA-2, cwlJ-2, gerQ
Virion, and SANT/Myb domain: cotE, rsfA, sspI, cwlJ-2, gerQ
Spore coat protein Z, and Spore Coat Protein X and V domain: ARJ20946.1, ARJ20949.1, ARJ21256.1, B7492_13075, ARJ22112.1, ARJ22113.1
Mixed, incl. Protein of unknown function with PCYCGC motif, and Spore germination GerAB: ARJ20542.1, ARJ20543.1, ARJ20544.1, ARJ20545.1, ARJ20546.1
Mostly uncharacterized, incl. Endospore-forming forespore, and LysM domain: ARJ19799.1, bofA, yabG, ARJ19930.1, ARJ20228.1, cax, ARJ20234.1, YfkAB, ARJ20265.1, ARJ20541.1, ARJ20621.1, ARJ20622.1, yhaL, ARJ20896.1, ARJ20904.1, ARJ20905.1, ARJ20947.1, ypjB, ARJ21824.1, ARJ22860.1, ARJ23231.1, ARJ23503.1, ARJ23504.1, ARJ23758.1, ARJ23787.1, ARJ23872.1, B7492_22935, ARJ23880.1, ARJ24001.1, bofC, spoIVFB, spoIVFA, ysxE, spoVID, gerM, ytxC, ytrH, ARJ24173.1, ARJ24278.1, ARJ24349.1, yutH, ARJ24568.1, ARJ24855.1, ARJ24856.1
Mostly uncharacterized, incl. Endospore-forming forespore, and LysM domain: ARJ19799.1, bofA, yabG, ARJ19930.1, ARJ20228.1, cax, ARJ20234.1, ARJ20541.1, ARJ20621.1, ARJ20622.1, yhaL, ARJ20904.1, ARJ20905.1, ARJ20947.1, ypjB, ARJ21824.1, ARJ22860.1, ARJ23231.1, ARJ23503.1, ARJ23504.1, ARJ23758.1, ARJ23787.1, ARJ23872.1, B7492_22935, ARJ23880.1, ARJ24001.1, bofC, spoIVFB, spoIVFA, ysxE, spoVID, gerM, ytxC, ytrH, ARJ24173.1, ARJ24278.1, yutH, ARJ24568.1
Mostly uncharacterized, incl. Spore coat protein S-like, and LysM domain: ARJ19799.1, bofA, yabG, ARJ19930.1, cax, ARJ20234.1, ARJ20541.1, yhaL, ARJ20904.1, ARJ20905.1, ypjB, ARJ21824.1, ARJ23231.1, ARJ23503.1, ARJ23504.1, ARJ23758.1, ARJ23787.1, ARJ23872.1, B7492_22935, ARJ23880.1, ARJ24001.1, spoIVFB, spoIVFA, ysxE, spoVID, gerM, ytxC, ytrH, ARJ24173.1, ARJ24278.1, yutH, ARJ24568.1
Mostly uncharacterized, incl. Spore coat protein S-like, and LysM domain: ARJ19799.1, yabG, ARJ19930.1, ARJ20541.1, yhaL, ARJ20904.1, ARJ20905.1, ypjB, ARJ21824.1, ARJ23231.1, ARJ23503.1, ARJ23504.1, ARJ23758.1, ARJ23787.1, ARJ23872.1, B7492_22935, ARJ23880.1, ARJ24001.1, ysxE, spoVID, gerM, ytxC, ytrH, ARJ24173.1, ARJ24278.1, yutH, ARJ24568.1
Mostly uncharacterized, incl. Spore coat protein S-like, and Lytic endotransglycosylase activity: ARJ19799.1, ARJ20541.1, yhaL, ARJ20904.1, ARJ20905.1, ARJ21824.1, ARJ23503.1, ARJ23504.1, ARJ23758.1, ARJ23787.1, ARJ23872.1, ARJ23880.1, ARJ24001.1, ysxE, spoVID, gerM, ytrH, ARJ24173.1, ARJ24278.1, yutH, ARJ24568.1
Mixed, incl. Spore coat protein S-like, and Lytic endotransglycosylase activity: ARJ19799.1, ARJ20541.1, yhaL, ARJ23503.1, ARJ23504.1, ARJ23787.1, ARJ23880.1, ysxE, spoVID, gerM, ARJ24278.1, yutH, ARJ24568.1
Mixed, incl. Spore coat protein S-like, and Lytic endotransglycosylase activity: ARJ23503.1, ARJ23504.1, ARJ23787.1, ysxE, spoVID, gerM, ARJ24278.1, yutH
Mixed, incl. Sporulation lipoprotein YhcN/YlaJ-like, and Protein serine/threonine kinase activity: ARJ19799.1, ARJ20541.1, yhaL, ARJ23880.1, ARJ24568.1
Major facilitator superfamily, and Transmembrane helix: ARJ23758.1, ARJ23872.1, ARJ24001.1, ytrH, ARJ24173.1
Mixed, incl. Small ribosomal subunit rRNA binding, and Endospore-forming forespore: ARJ20228.1, ARJ20621.1, ARJ20622.1, ARJ20947.1, ARJ22860.1, bofC
ATP synthesis: atpC, atpD, atpG, atpA, atpH, atpF, atpE, atpB
Mixed, incl. Camelysin metallo-endopeptidase, and Spore germination protein GerPA/GerPF: ARJ20383.1, gerPF, ARJ20867.1, ARJ20868.1, ARJ20869.1, ARJ20870.1, ARJ20871.1, ARJ21008.1, ARJ21009.1, ARJ21011.1, ARJ21250.1, ARJ21251.1, ARJ21252.1, ARJ21253.1, ARJ21300.1, ARJ21825.1, ARJ22013.1, ARJ22392.1, ARJ22955.1
Mixed, incl. Spore germination protein GerPA/GerPF, and Camelysin metallo-endopeptidase: ARJ20383.1, gerPF, ARJ20867.1, ARJ20868.1, ARJ20869.1, ARJ20870.1, ARJ20871.1, ARJ21825.1, ARJ22013.1, ARJ22392.1, ARJ22955.1
Spore germination protein gerPA/gerPF, and Sporulation: ARJ20867.1, ARJ20868.1, ARJ20869.1, ARJ20870.1, ARJ20871.1
Mixed, incl. Glutaredoxin, and Type II CAAX prenyl endopeptidase Rce1-like: ARJ20025.1, ARJ20026.1, ARJ20620.1, ARJ20780.1, ARJ23500.1, ARJ24707.1
Mixed, incl. Phosphoribosyltransferase-like, and Endospore-forming forespore: ARJ19829.1, purR, yabJ, spoVG, glmU, prs, pth, ARJ19837.1, ARJ19840.1, ARJ19841.1, ARJ19842.1, yabP, yabQ, ARJ19845.1, ARJ19846.1
Mixed, incl. Phosphoribosyltransferase-like, and Cytidylyltransferase: ARJ19829.1, purR, yabJ, spoVG, glmU, prs, pth, ARJ19837.1
Mixed, incl. UTP metabolic process, and Spore protein YabP/YqfC: ARJ19840.1, ARJ19841.1, ARJ19842.1, yabP, yabQ, ARJ19845.1
Mostly uncharacterized, incl. PIN domain, and Endospore appendages core: ARJ20299.1, yhbH, ARJ20548.1, brnQ-2, ARJ20578.1, ARJ20579.1, ARJ20580.1, ARJ20581.1, ARJ20582.1, ARJ20583.1, ARJ20584.1, ARJ20585.1, ARJ20945.1, ARJ23518.1
Mixed, incl. Manganese containing catalase, and Branched-chain amino acid transport protein: brnQ-2, ARJ20578.1, ARJ20579.1, ARJ20580.1, ARJ20581.1
Mixed, incl. PIN domain, and Protein kinase activity: ARJ20299.1, yhbH, ARJ20548.1, ARJ20945.1, ARJ23518.1
Mixed, incl. Spore coat protein CotF-like, and Chitinase insertion domain superfamily: ARJ23159.1, ARJ23160.1, B7492_26955, ARJ24597.1, ARJ24598.1
Mostly uncharacterized, incl. SAV0927-like, and ABC-2 transporter-like: ARJ20180.1, ARJ20283.1, ARJ20284.1, ARJ20285.1, ARJ20286.1, ARJ20287.1, perR, ARJ23152.1, ARJ23273.1, ARJ23519.1, ARJ23521.1, ARJ23526.1, ARJ23535.1, ARJ23536.1, ARJ23625.1, ARJ23628.1, ytvI, ARJ24193.1, ARJ24559.1, ARJ24560.1, ARJ24561.1, ARJ24564.1, B7492_26790, ARJ24566.1
Mixed, incl. SAV0927-like, and ABC-2 transporter-like: ARJ20180.1, ARJ20283.1, ARJ20284.1, ARJ20285.1, ARJ20286.1, ARJ20287.1, perR, ARJ23152.1, ARJ23273.1, ARJ23519.1, ARJ23521.1, ARJ23526.1, ARJ23535.1, ARJ23536.1, ARJ23625.1, ARJ23628.1, ytvI, ARJ24193.1, ARJ24564.1
Mixed, incl. SAV0927-like, and Fatty acid desaturase: ARJ20180.1, ARJ23273.1, ARJ23519.1, ARJ23521.1, ARJ23526.1, ARJ23535.1, ARJ23536.1, ARJ23625.1, ARJ23628.1, ytvI, ARJ24193.1, ARJ24564.1
Mixed, incl. SAV0927-like, and Pyridoxamine 5-phosphate oxidase: ARJ23519.1, ARJ23521.1, ARJ23535.1, ARJ23536.1, ARJ23625.1, ARJ24193.1, ARJ24564.1
Mixed, incl. Fatty acid desaturase, and Core-binding (CB) domain: ARJ20180.1, ARJ23273.1, ARJ23526.1, ARJ23628.1, ytvI
